Heme biosynthesis in Terricaulis silvestris 0127 4

Genome GCF_009792355.1 (Alphaproteobacteria); 12 of 14 orthologous groups present.

- GlnS, Glutamyl-tRNA synthetase (COG0008; EC 6.1.1.17): DSM104635_RS08385 (WP_158765765.1, 445 aa), DSM104635_RS10095 (WP_158766079.1, 462 aa), DSM104635_RS16310 (WP_158767229.1, 279 aa)
- HemL, Glutamate-1-semialdehyde aminotransferase (COG0001; EC 5.4.3.8): DSM104635_RS04365 (WP_158765031.1, 449 aa), DSM104635_RS18175 (WP_158767582.1, 446 aa)
- HemB, Delta-aminolevulinic acid dehydratase (porphobilinogen synthase) (COG0113; EC 4.2.1.24): DSM104635_RS10610 (WP_158766168.1, 336 aa)
- HemC, Porphobilinogen deaminase (COG0181; EC 2.5.1.61): DSM104635_RS18390 (WP_158767621.1, 314 aa)
- HemD, Uroporphyrinogen-III synthase (COG1587; EC 4.2.1.75): DSM104635_RS18395 (WP_158767622.1, 224 aa)
- HemE, Uroporphyrinogen-III decarboxylase (COG0407; EC 4.1.1.37): DSM104635_RS19195 (WP_158767853.1, 342 aa)
- HemF, Coproporphyrinogen III oxidase, oxygen-dependent (COG0408; EC 1.3.3.3): DSM104635_RS03560 (WP_158764882.1, 294 aa)
- HemN, Coproporphyrinogen III oxidase, SAM-dependent (COG0635; EC 1.3.98.3): DSM104635_RS19020 (WP_158767796.1, 377 aa)
- HemY, Protoporphyrinogen IX oxidase (COG1232; EC 1.3.3.4): DSM104635_RS16820 (WP_158767327.1, 428 aa)
- HemJ, Protoporphyrinogen oxidase HemJ (COG1981; EC 1.3.99.-): DSM104635_RS19205 (WP_158767854.1, 156 aa)
- HemH, Protoheme ferro-lyase (ferrochelatase) (COG0276; EC 4.99.1.1): DSM104635_RS19200 (WP_228445766.1, 364 aa)
- CysG2, Siroheme synthase (precorrin-2 oxidase/ferrochelatase domain) (COG1648; EC 1.3.1.76): DSM104635_RS15270 (WP_158767034.1, 182 aa)
Not found in this genome: HemA (COG0373), FldA (COG0716)
